# Cellular respiration > oxidative phosphorylation > cytochrome c oxidase complex > core components > component COX2

Organism: Trifolium pratense
Source: MapMan bin assignment (PLAZA 5.0)

Genes assigned to this bin (1):
- TPR.G581

Identifier: 2.4.5.1.2
Parent bin: Cellular respiration > oxidative phosphorylation > cytochrome c oxidase complex > core components
